Mycolic acid biosynthesis in Streptomyces agglomeratus

Class: Lipid metabolism. Proteins placed by automatic annotation (unreviewed entries).

Member: enoyl-[acyl-carrier-protein] reductase (NADH) (EC 1.3.1.9). Genes: AS594_26720 (A0A1E5PDE2)
  a 2,3-saturated acyl-[ACP] + NAD(+) = a (2E)-enoyl-[ACP] + NADH + H(+) [RHEA:10240]
